EMBL GEMs Tuberibacillus calidus DSM 17572: Reactions with no subsystem
Organism: Tuberibacillus calidus DSM 17572
23 reactions and 14 genes.

1. Cysteine transaminase irreversible, EC 2.6.1.3
   L-Glutamate + Mercaptopyruvate -> 2-Oxoglutarate + L-Cysteine  (cytosol)

2. SCYSSL
   2 Reduced glutathione + S-Sulfo-L-cysteine <-> L-Cysteine + Oxidized glutathione + H+ + Sulfite  (cytosol)

3. Biomass reaction
   0.000215957 10-Formyltetrahydrofolate + 0.497466 L-Alanine + 0.000215957 S-Adenosyl-L-methionine + 0.286451 L-Arginine + 0.233442 L-Asparagine + 0.233442 L-Aspartate + 52.4155 ATP + 0.00504062 Calcium + 0.00504062 Chloride + 0.000557809 Coenzyme A + 9.68419e-05 Co2+ + 0.129292 CTP + 0.000686609 Cu2+ + 0.0886878 L-Cysteine + 0.0253397 DATP + 0.0261638 DCTP + 0.0261638 DGTP + 0.0253397 DTTP + 0.000215957 Flavin adenine dinucleotide oxidized + 0.00650293 Fe2+ + 0.00756142 Fe3+ + 0.254849 L-Glutamine + 0.254849 L-Glutamate + 0.59329 Glycine + 0.208303 GTP + 47.0666 H2O + 0.0917461 L-Histidine + 0.281354 L-Isoleucine + 0.189029 Potassium + 0.436303 L-Leucine + 0.332324 L-Lysine + 0.148832 L-Methionine + 0.00840103 Magnesium + 0.000215957 5,10-Methylenetetrahydrofolate + 0.000669178 Mn2+ + 9.68419e-05 Menaquinol 8 + 0.00177318 Nicotinamide adenine dinucleotide + 0.000432883 Nicotinamide adenine dinucleotide phosphate + 0.179414 L-Phenylalanine + 0.214074 L-Proline + 0.000215957 Pyridoxal 5'-phosphate + 0.000215957 Riboflavin + 0.208977 L-Serine + 0.004201 Sulfate + 0.000215957 5,6,7,8-Tetrahydrofolate + 0.000215957 Thiamine diphosphate + 0.245675 L-Threonine + 0.0550478 L-Tryptophan + 0.133541 L-Tyrosine + 0.0968419 Undecaprenyl-diphospho-N-acetylmuramoyl-(N-acetylglucosamine)-L-ala-D-glu-meso-2,6-diaminopimeloyl-D-ala-D-ala + 0.139553 UTP + 0.409798 L-Valine + 0.000330231 Zinc -> 52.2462 ADP + 52.2462 H+ + 52.242 Phosphate + 0.749462 Diphosphate  (cytosol)

4. Cystathionine b synthase
   L-Homocysteine + L-Serine -> H2O + L Cystathionine  (cytosol)
   Genes: WP_027724659.1

5. Cystathionine g lyase
   H2O + L Cystathionine -> 2-Oxobutanoate + L-Cysteine + Ammonium  (cytosol)
   Genes: WP_027724658.1

6. 3 hydroxyacyl CoA dehydratase  3 hydroxydodecanoyl CoA
   (S)-3-Hydroxydodecanoyl-CoA <-> H2O + Trans Dodec 2 enoyl CoA  (cytosol)
   Genes: WP_027724128.1 or WP_027725856.1

7. NAD(P)H-flavin oxidoreductase, EC 1.5.1.39
   Reduced FMN + Nicotinamide adenine dinucleotide phosphate -> FMN + H+ + Nicotinamide adenine dinucleotide phosphate - reduced  (cytosol)
   Genes: WP_027723909.1 or WP_027724299.1

8. Glutathione peroxidase
   Oxidized glutathione + 2 H2O <-> 2 Reduced glutathione + Hydrogen peroxide  (extracellular space)
   Genes: WP_027724566.1

9. 3 hydroxyacyl CoA dehydrogenase  acetoacetyl CoA
   Acetoacetyl-CoA + H+ + Nicotinamide adenine dinucleotide - reduced <-> Nicotinamide adenine dinucleotide + S 3 Hydroxybutyryl CoA  (cytosol)
   Genes: WP_027723979.1 or WP_051263380.1

10. 3 hydroxyacyl CoA dehydratase  3 hydroxybutanoyl CoA
   S 3 Hydroxybutyryl CoA <-> Crotonoyl-CoA + H2O  (cytosol)
   Genes: WP_027724128.1 or WP_027725856.1

11. HOPNTAL3, EC 4.1.3.39
   4-Hydroxy-2-oxopentanoate -> Acetaldehyde + Pyruvate  (cytosol)

12. IMP cyclohydrolase, EC 3.5.4.10
   5-Formamido-1-(5-phospho-D-ribosyl)imidazole-4-carboxamide -> H2O + IMP  (cytosol)
   Genes: WP_027724853.1

13. 3-ketoacyl-CoA thiolase, EC 2.3.1.9
   3-Oxohexanoyl-CoA + Coenzyme A -> Acetyl-CoA + Butanoyl-CoA  (cytosol)
   Genes: WP_027725104.1

14. Hydroxymethylglutaryl CoA synthase (ir), EC 2.3.3.10
   Acetoacetyl-CoA + Acetyl-CoA + H2O -> Coenzyme A + H+ + Hydroxymethylglutaryl CoA  (cytosol)

15. Hydroxymethylglutaryl CoA reductase (ir), EC 1.1.1.34
   2 H+ + 2 Nicotinamide adenine dinucleotide phosphate - reduced + Hydroxymethylglutaryl CoA -> Coenzyme A + 2 Nicotinamide adenine dinucleotide phosphate + R Mevalonate  (cytosol)

16. 3-ketoacyl-CoA thiolase, EC 2.3.1.9
   3-Oxooctanoyl-CoA + Coenzyme A -> Acetyl-CoA + Hexanoyl-CoA (n-C6:0CoA)  (cytosol)
   Genes: WP_027725104.1

17. 3-ketoacyl-CoA thiolase, EC 2.3.1.9
   3-Oxodecanoyl-CoA + Coenzyme A -> Acetyl-CoA + Octanoyl-CoA (n-C8:0CoA)  (cytosol)
   Genes: WP_027725104.1

18. 3-ketoacyl-CoA thiolase, EC 2.3.1.9
   3-Oxododecanoyl-CoA + Coenzyme A -> Acetyl-CoA + Decanoyl-CoA (n-C10:0CoA)  (cytosol)
   Genes: WP_027725104.1

19. 3-ketoacyl-CoA thiolase, EC 2.3.1.9
   3-Oxotetradecanoyl-CoA + Coenzyme A -> Acetyl-CoA + Dodecanoyl-CoA (n-C12:0CoA)  (cytosol)
   Genes: WP_027725104.1

20. 3-ketoacyl-CoA thiolase, EC 2.3.1.9
   3-Oxohexadecanoyl-CoA + Coenzyme A -> Acetyl-CoA + Tetradecanoyl-CoA (n-C14:0CoA)  (cytosol)
   Genes: WP_027725104.1

21. Nicotinate phosphoribosyltransferase
   Nicotinate D-ribonucleotide + Diphosphate <-> H+ + Nicotinate + 5-Phospho-alpha-D-ribose 1-diphosphate  (cytosol)
   Genes: WP_027723905.1

22. Phosphoglycerate kinase
   3-Phospho-D-glyceroyl phosphate + ADP <-> 3-Phospho-D-glycerate + ATP  (cytosol)
   Genes: WP_027726513.1

23. Phosphoglycerate mutase, EC 5.4.2.12
   3-Phospho-D-glycerate <-> D-Glycerate 2-phosphate  (cytosol)
   Genes: WP_027726515.1